# Peroxisome - Neophocaena asiaeorientalis asiaeorientalis (Yangtze finless porpoise)
KEGG pathway nasi04146
Organism: Neophocaena asiaeorientalis asiaeorientalis (Yangtze finless porpoise) (Eukaryotes > Animals > Mammals > Artiodactyla)
Projected from a reference pathway through KEGG orthologs, so not all of it need apply to this organism.
Class: Cellular Processes > Transport and catabolism

Peroxisomes are essential organelles that play a key role in redox signalling and lipid homeostasis. They contribute to many crucial metabolic processes such as fatty acid oxidation, biosynthesis of ether lipids and free radical detoxification. The biogenesis of peroxisomes starts with the early peroxins PEX3, PEX16 and PEX19 and proceeds via several steps. The import of membrane proteins into peroxisomes needs PEX19 for recognition, targeting and insertion via docking at PEX3. Matrix proteins in the cytosol are recognized by peroxisomal targeting signals (PTS) and transported to the docking complex at the peroxisomal membrane. Peroxisomes' deficiencies lead to severe and often fatal inherited peroxisomal disorders (PD). PDs are usually classified in two groups. The first group is disorders of peroxisome biogenesis which include Zellweger syndrome, and the second group is single peroxisomal enzyme deficiencies.

## Interactions and regulation (reference wiring, genes placed by orthology)
PEX1 is linked to PEX6 (relation type not given).
PEX6 is linked to PEX26 (relation type not given).
PEX7 is linked to PEX5/PEX5L (relation type not given).
PEX5/PEX5L is linked to PEX14 (relation type not given).
PEX13 is linked to PEX14 (relation type not given).

## Genes
IDH1 (112395270): isocitrate dehydrogenase [NADP] cytoplasmic [K00031; EC 1.1.1.42]
IDH2 (112414155): isocitrate dehydrogenase [NADP], mitochondrial [K00031; EC 1.1.1.42]
XDH (112390560): xanthine dehydrogenase/oxidase isoform X1 [K00106; EC 1.17.1.4, 1.17.3.2]
ACOX3 (112399773): LOW QUALITY PROTEIN: peroxisomal acyl-coenzyme A oxidase 3 [K00232; EC 1.3.3.6]
ACOX1 (112410132): peroxisomal acyl-coenzyme A oxidase 1 isoform X1 [K00232; EC 1.3.3.6]
DDO (112396951): D-aspartate oxidase [K00272; EC 1.4.3.1]
DAO (112397383): D-amino-acid oxidase [K00273; EC 1.4.3.3]
PIPOX (112394489): peroxisomal sarcosine oxidase [K00306; EC 1.5.3.1, 1.5.3.7]
PAOX (112411064): N1-acetylpolyamine oxidase [K00308; EC 1.5.3.13]
PHYH (112395683): phytanoyl-CoA hydroxylase [K00477; EC 1.14.11.18]
CRAT (112411195): carnitine O-acetyltransferase [K00624; EC 2.3.1.7]
GNPAT (112413591): glyceronephosphate O-acyltransferase [K00649; EC 2.3.1.42]
BAAT (112392644): LOW QUALITY PROTEIN: bile acid-CoA:amino acid N-acyltransferase [K00659; EC 2.3.1.65, 3.1.2.27, 3.1.2.2]
112392655: acyl-coenzyme A amino acid N-acyltransferase 2-like [K00659; EC 2.3.1.65, 3.1.2.27, 3.1.2.2]
AGPS (112391512): alkyldihydroxyacetonephosphate synthase [K00803; EC 2.5.1.26]
AGXT (112412320): alanine-glyoxylate transaminase / serine-glyoxylate transaminase / serine-pyruvate transaminase [K00830; EC 2.6.1.44, 2.6.1.45, 2.6.1.51]
MVK (112397351): mevalonate kinase [K00869; EC 2.7.1.36]
MLYCD (112393488): malonyl-CoA decarboxylase, mitochondrial [K01578; EC 4.1.1.9]
HMGCLL1 (112406046): 3-hydroxymethyl-3-methylglutaryl-CoA lyase, cytoplasmic isoform X1 [K01640; EC 4.1.3.4]
HMGCL (112414263): hydroxymethylglutaryl-CoA lyase, mitochondrial isoform X1 [K01640; EC 4.1.3.4]
AMACR (112405984): alpha-methylacyl-CoA racemase [K01796; EC 5.1.99.4]
ACSL6 (112397465): long-chain-fatty-acid--CoA ligase 6 isoform X1 [K01897; EC 6.2.1.3]
ACSL4 (112402059): long-chain-fatty-acid--CoA ligase 4 [K01897; EC 6.2.1.3]
ACSL5 (112406946): long-chain-fatty-acid--CoA ligase 5 [K01897; EC 6.2.1.3]
ACSL1 (112409683): long-chain-fatty-acid--CoA ligase 1 isoform X1 [K01897; EC 6.2.1.3]
ACSL3 (112411847): long-chain-fatty-acid--CoA ligase 3 [K01897; EC 6.2.1.3]
NUDT12 (112396142): NAD+ diphosphatase [K03426; EC 3.6.1.22]
NUDT13 (112404946): NAD+ diphosphatase [K03426; EC 3.6.1.22]
CAT (112404579): catalase [K03781; EC 1.11.1.6]
SOD2 (112401580): superoxide dismutase [Mn], mitochondrial isoform X1 [K04564; EC 1.15.1.1]
112396093: superoxide dismutase [Cu-Zn]-like [K04565; EC 1.15.1.1]
SOD1 (112408558): superoxide dismutase [Cu-Zn] [K04565; EC 1.15.1.1]
ABCD1 (112406821): ATP-binding cassette, subfamily D (ALD), member 1 [K05675; EC 7.6.2.4]
ABCD2 (112403422): ATP-binding cassette, subfamily D (ALD), member 2 [K05676; EC 7.6.2.4]
ABCD3 (112403685): ATP-binding cassette, subfamily D (ALD), member 3 [K05677; EC 7.6.2.4]
ABCD4 (112394860): ATP-binding cassette, subfamily D (ALD), member 4 [K05678; EC 7.6.2.8]
CROT (112395341): carnitine O-octanoyltransferase [K05940; EC 2.3.1.137]
PEX2 (112413720): peroxin-2 [K06664; EC 2.3.2.27, 2.3.2.36]
ACAA1 (112407094): acetyl-CoA acyltransferase 1 [K07513; EC 2.3.1.16]
EHHADH (112415146): peroxisomal bifunctional enzyme [K07514; EC 4.2.1.17, 1.1.1.35, 5.3.3.8]
PECR (112411830): peroxisomal trans-2-enoyl-CoA reductase [K07753; EC 1.3.1.38]
EPHX2 (112415002): bifunctional epoxide hydrolase 2 isoform X1 [K08726; EC 3.3.2.10, 3.1.3.76]
SLC27A2 (112411034): very long-chain acyl-CoA synthetase isoform X1 [K08746; EC 6.2.1.-, 6.2.1.3]
SCP2 (112395879): sterol carrier protein 2 [K08764; EC 2.3.1.176]
ACOX2 (112400617): 3alpha,7alpha,12alpha-trihydroxy-5beta-cholestanoyl-CoA 24-hydroxylase [K10214; EC 1.17.99.3]
112405038: dehydrogenase/reductase SDR family member 4 [K11147; EC 1.1.-.-]
PRDX5 (112402118): peroxiredoxin 5 [K11187; EC 1.11.1.24]
HAO1 (112412524): (S)-2-hydroxy-acid oxidase [K11517; EC 1.1.3.15]
HAO2 (112413038): (S)-2-hydroxy-acid oxidase [K11517; EC 1.1.3.15]
ACOT8 (112400870): acyl-CoA thioesterase 8 [K11992; EC 3.1.2.27]
HACL1 (112401406): 2-hydroxyacyl-CoA lyase [K12261; EC 4.1.2.63]
HSD17B4 (112398657): (3R)-3-hydroxyacyl-CoA dehydrogenase / 3a,7a,12a-trihydroxy-5b-cholest-24-enoyl-CoA hydratase / enoyl-CoA hydratase 2 [K12405; EC 1.1.1.-, 4.2.1.107, 4.2.1.119]
ECH1 (112415443): Delta3,5-Delta2,4-dienoyl-CoA isomerase [K12663; EC 5.3.3.21]
DECR2 (112409489): 2,4-dienoyl-CoA reductase [(3E)-enoyl-CoA-producing], peroxisomal [K13237; EC 1.3.1.124]
ECI2 (112395574): Delta3-Delta2-enoyl-CoA isomerase [K13239; EC 5.3.3.8]
NOS2 (112394495): nitric oxide synthase, inducible [K13241; EC 1.14.13.39]
PRDX1 (112400421): peroxiredoxin-1 [K13279; EC 1.11.1.24]
112404678: LOW QUALITY PROTEIN: peroxiredoxin-1-like [K13279; EC 1.11.1.24]
GSTK1 (112408445): glutathione S-transferase kappa 1 isoform X1 [K13299; EC 2.5.1.18]
PEX16 (112402141): peroxin-16 [K13335]
PEX3 (112401576): peroxin-3 [K13336]
PEX19 (112403239): peroxin-19 [K13337]
PEX1 (112414569): peroxin-1 [K13338; EC 3.6.4.-]
PEX6 (112413956): peroxin-6 [K13339; EC 3.6.4.-]
PEX26 (112391671): peroxin-26 [K13340]
PEX7 (112409152): peroxin-7 [K13341]
PEX5 (112391800): peroxin-5 [K13342]
PEX5L (112406352): peroxin-5 [K13342]
PEX14 (112402720): peroxin-14 [K13343]
PEX13 (112404851): peroxin-13 [K13344]
112401934: LOW QUALITY PROTEIN: peroxisome assembly protein 12-like [K13345]
PEX10 (112409904): peroxin-10 [K13346; EC 2.3.2.27]
PXMP2 (112396229): peroxisomal membrane protein 2 [K13347]
MPV17 (112412731): protein Mpv17 [K13348]
MPV17L2 (112414889): protein Mpv17 [K13348]
MPV17L (112399388): Mpv17-like protein [K13349]
PXMP4 (112398430): peroxisomal membrane protein 4 [K13350]
PEX11A (112414212): peroxin-11A [K13351]
PEX11B (112391350): peroxin-11B [K13352]
PEX11G (112400221): peroxin-11C [K13353]
SLC25A17 (112394652): solute carrier family 25 (peroxisomal adenine nucleotide transporter), member 17 [K13354]
NUDT19 (112392375): acyl-coenzyme A diphosphatase NUDT19, mitochondrial [K13355; EC 3.6.1.77]
FAR2 (112391943): alcohol-forming fatty acyl-CoA reductase [K13356; EC 1.2.1.84]
FAR1 (112407640): alcohol-forming fatty acyl-CoA reductase [K13356; EC 1.2.1.84]
NUDT7 (112393502): peroxisomal coenzyme A diphosphatase NUDT7 [K17879; EC 3.6.1.77]
